L-methionine biosynthesis via salvage pathway in Thalassolituus oleivorans MIL-1

Class: Amino-acid biosynthesis. Proteins placed by automatic annotation (unreviewed entries).

Sub-pathway: L-methionine from S-methyl-5-thio-alpha-D-ribose 1-phosphate
Step 1 of 6: S-methyl-5-thioribose-1-phosphate isomerase (EC 5.3.1.23). Genes: mtnA (TOL_3007, M5DVU2)
  5-(methylsulfanyl)-alpha-D-ribose 1-phosphate = 5-(methylsulfanyl)-D-ribulose 1-phosphate [RHEA:19989]
  5-deoxy-alpha-D-ribose 1-phosphate = 5-deoxy-D-ribulose 1-phosphate [RHEA:61296]
Step 2 of 6: methylthioribulose 1-phosphate dehydratase (EC 4.2.1.109). Genes: mtnB (TOL_3008, M5DV24)
  5-(methylsulfanyl)-D-ribulose 1-phosphate = 5-methylsulfanyl-2,3-dioxopentyl phosphate + H2O [RHEA:15549]
Step 3 of 6: acireductone synthase (EC 3.1.3.77). Genes: mtnC (TOL_3010, M5DU32)
  5-methylsulfanyl-2,3-dioxopentyl phosphate + H2O = 1,2-dihydroxy-5-(methylsulfanyl)pent-1-en-3-one + phosphate [RHEA:21700]
Step 5 of 6: acireductone dioxygenase (Fe(2+)-requiring) (EC 1.13.11.54); acireductone dioxygenase (Ni(2+)-requiring) (EC 1.13.11.53). Genes: mtnD (TOL_3009, M5E7J8)
  1,2-dihydroxy-5-(methylsulfanyl)pent-1-en-3-one + O2 = 4-methylsulfanyl-2-oxobutanoate + formate + 2 H(+) [RHEA:24504]
  1,2-dihydroxy-5-(methylsulfanyl)pent-1-en-3-one + O2 = 3-(methylsulfanyl)propanoate + CO + formate + 2 H(+) [RHEA:14161]
